# Thyroid hormone signaling pathway - Mirounga angustirostris (Northern elephant seal)
KEGG pathway mano04919
Organism: Mirounga angustirostris (Northern elephant seal) (Eukaryotes > Animals > Mammals > Carnivora)
Derived from the reference map by orthology, which does not show that the pathway is active here.
Only part of this genome's gene assignments is listed here.
Class: Organismal Systems > Endocrine system

Interactions and regulation (reference wiring, genes placed by orthology):
Key: -> activation, -| inhibition, => induced expression, =| repressed expression, --- binding, -+- dissociation, ..> indirect effect, -/- lost interaction, ... state change.
Triiodothyronine -> the complex of ITGB3 + ITGAV
the complex of ITGB3 + ITGAV -> PLCB1 group (PLCB1, PLCB4, PLCB3, PLCB2, PLCD4, PLCD3, PLCD1, PLCE1, PLCG1, PLCG2, PLCZ1); HRAS/KRAS/NRAS (indirect effect)
HRAS/KRAS/NRAS -> RAF1
RAF1 -> MAP2K1/MAP2K2 (phosphorylation)
MAP2K1/MAP2K2 -> MAPK3/MAPK1 (phosphorylation)
MAPK3/MAPK1 -> STAT1; TP53; ESR1; THRB (phosphorylation)
MAPK3/MAPK1 -> ATP1B1 group (ATP1B1, ATP1B4, ATP1B2, ATP1B3, FXYD2, 123862407 [ATP1B])
PLCB1 group -> D-myo-Inositol 1,4,5-trisphosphate; Diacylglycerol
Diacylglycerol -> PRKCB/PRKCG/123853847 [PRKCA]
PRKCB/PRKCG/123853847 [PRKCA] -> MAPK3/MAPK1 (indirect effect)
PRKCB/PRKCG/123853847 [PRKCA] -> SLC9A1 (phosphorylation)
3',5'-Cyclic AMP -> PRKACA/PRKACB
PRKACA/PRKACB -> MAP2K1/MAP2K2
the complex of NCOR1 + SIN3A + HDAC2 group (HDAC2, HDAC1, HDAC3, 123836602 [HDAC1_2]) --- the complex of THRB + RXRA/RXRG
Triiodothyronine --- THRB
Thyroxine -> the complex of ITGB3 + ITGAV
Calcium cation -> PRKCB/PRKCG/123853847 [PRKCA]
the complex of KAT2A/KAT2B + NCOA1/NCOA2/NCOA3 + CREBBP/EP300 --- the complex of THRB + RXRA/RXRG
the complex of MED12 group (MED12, MED12L, MED13L, MED13, MED14, MED16, MED17, MED24, MED27, MED30) + MED12 group --- the complex of THRB + RXRA/RXRG
Triiodothyronine -> the complex of ITGB3 + ITGAV
the complex of ITGB3 + ITGAV -> SRC
SRC -> PIK3CD group (PIK3CD, PIK3CA, PIK3CB, PIK3R2, PIK3R1, PIK3R3) (phosphorylation)
PIK3CD group -> ATP1B1 group (indirect effect)
PIK3CD group -> Phosphatidylinositol-3,4,5-trisphosphate
PIK3CD group => RCAN2; HIF1A (indirect effect)
Phosphatidylinositol-3,4,5-trisphosphate -> AKT3/AKT2/AKT1
AKT3/AKT2/AKT1 -> MDM2; TBC1D4; PFKFB2 (phosphorylation)
AKT3/AKT2/AKT1 -| GSK3B; TSC2; BAD; FOXO1; CASP9 (phosphorylation)
TSC2 -| RHEB
RHEB -> MTOR
GSK3B -| CTNNB1 (phosphorylation)
MDM2 -| TP53
HIF1A => SLC2A1; PFKM/PFKP/PFKL
THRB => CCND1; GATA4; HIF1A; MYC; MYH6/123862148 [MYH6_7]; ATP2A1/ATP2A2/ATP2A3; PLN; WNT4; CTNNB1
THRB -> PIK3CD group

Genes:
WNT4 (123859989): wingless-type MMTV integration site family, member 4 [K00408]
PFKM (123843800): 6-phosphofructokinase 1 [K00850; EC 2.7.1.11]
PFKP (123844268): 6-phosphofructokinase 1 [K00850; EC 2.7.1.11]
PFKL (123863142): 6-phosphofructokinase 1 [K00850; EC 2.7.1.11]
PIK3CD (123860097): phosphatidylinositol-4,5-bisphosphate 3-kinase catalytic subunit alpha/beta/delta [K00922; EC 2.7.1.153]
PIK3CA (123863609): phosphatidylinositol-4,5-bisphosphate 3-kinase catalytic subunit alpha/beta/delta [K00922; EC 2.7.1.153]
PIK3CB (123863778): phosphatidylinositol-4,5-bisphosphate 3-kinase catalytic subunit alpha/beta/delta [K00922; EC 2.7.1.153]
PLCG1 (123851785): phosphatidylinositol phospholipase C, gamma-1 [K01116; EC 3.1.4.11]
FXYD2 (123857773): sodium/potassium-transporting ATPase subunit gamma (FXYD domain-containing ion transport regulator 2) [K01538]
ATP1B1 (123846263): sodium/potassium-transporting ATPase subunit beta [K01540]
ATP1B4 (123849301): sodium/potassium-transporting ATPase subunit beta [K01540]
ATP1B2 (123853602): sodium/potassium-transporting ATPase subunit beta [K01540]
123862407: sodium/potassium-transporting ATPase subunit beta [K01540]
ATP1B3 (123863760): sodium/potassium-transporting ATPase subunit beta [K01540]
DIO1 (123859586): type I thyroxine 5'-deiodinase [K01562; EC 1.21.99.4]
CTNNB1 (123863915): catenin beta 1 [K02105]
BAD (123857011): Bcl-2-antagonist of cell death [K02158]
NOTCH1 (123850151): Notch 1 [K02599]
PIK3R2 (123833933): phosphoinositide-3-kinase regulatory subunit alpha/beta/delta [K02649]
PIK3R1 (123858722): phosphoinositide-3-kinase regulatory subunit alpha/beta/delta [K02649]
PIK3R3 (123859654): phosphoinositide-3-kinase regulatory subunit alpha/beta/delta [K02649]
123853847: classical protein kinase C alpha type [K02677; EC 2.7.11.13]
HRAS (123856809): GTPase HRas [K02833]
GSK3B (123863417): glycogen synthase kinase 3 beta [K03083; EC 2.7.11.26]
PRKACA (123834019): protein kinase A [K04345; EC 2.7.11.11]
PRKACB (123859456): protein kinase A [K04345; EC 2.7.11.11]
RAF1 (123833543): RAF proto-oncogene serine/threonine-protein kinase [K04366; EC 2.7.11.1]
MAP2K1 (123861074): mitogen-activated protein kinase kinase 1 [K04368; EC 2.7.12.2]
MAP2K2 (123834235): mitogen-activated protein kinase kinase 2 [K04369; EC 2.7.12.2]
MAPK3 (123844599): mitogen-activated protein kinase 1/3 [K04371; EC 2.7.11.24]
MAPK1 (123852845): mitogen-activated protein kinase 1/3 [K04371; EC 2.7.11.24]
MYC (123858719): Myc proto-oncogene protein [K04377]
CASP9 (123860046): caspase 9 [K04399; EC 3.4.22.62]
TP53 (123854560): tumor protein p53 [K04451]
AKT3 (123846295): RAC serine/threonine-protein kinase [K04456; EC 2.7.11.1]
AKT2 (123855664): RAC serine/threonine-protein kinase [K04456; EC 2.7.11.1]
AKT1 (123861962): RAC serine/threonine-protein kinase [K04456; EC 2.7.11.1]
CREBBP (123840670): E1A/CREB-binding protein [K04498; EC 2.3.1.48]
EP300 (123843217): E1A/CREB-binding protein [K04498; EC 2.3.1.48]
CCND1 (123856862): G1/S-specific cyclin-D1 [K04503]
NCOR1 (123854482): nuclear receptor co-repressor 1 [K04650]
BMP4 (123861605): bone morphogenetic protein 4 [K04662]
ACTB (123844897): actin beta/gamma 1 [K05692]
ACTG1 (123853674): actin beta/gamma 1 [K05692]
SRC (123851763): tyrosine-protein kinase Src [K05704; EC 2.7.10.2]
SLC9A1 (123859905): solute carrier family 9 (sodium/hydrogen exchanger), member 1 [K05742]
PLN (123836400): phospholamban [K05852]
ATP2A1 (123844585): P-type Ca2+ transporter type 2A [K05853; EC 7.2.2.10]
ATP2A2 (123853094): P-type Ca2+ transporter type 2A [K05853; EC 7.2.2.10]
ATP2A3 (123854431): P-type Ca2+ transporter type 2A [K05853; EC 7.2.2.10]
PLCD4 (123838854): phosphatidylinositol phospholipase C, delta [K05857; EC 3.1.4.11]
PLCD3 (123853911): phosphatidylinositol phospholipase C, delta [K05857; EC 3.1.4.11]
PLCD1 (123863949): phosphatidylinositol phospholipase C, delta [K05857; EC 3.1.4.11]
PLCB1 (123851558): phosphatidylinositol phospholipase C, beta [K05858; EC 3.1.4.11]
PLCB4 (123852066): phosphatidylinositol phospholipase C, beta [K05858; EC 3.1.4.11]
PLCB3 (123857013): phosphatidylinositol phospholipase C, beta [K05858; EC 3.1.4.11]
PLCB2 (123861347): phosphatidylinositol phospholipase C, beta [K05858; EC 3.1.4.11]
PLCG2 (123855225): phosphatidylinositol phospholipase C, gamma-2 [K05859; EC 3.1.4.11]
PLCE1 (123846691): phosphatidylinositol phospholipase C, epsilon [K05860; EC 3.1.4.11]
PLCZ1 (123839584): phosphatidylinositol phospholipase C, zeta [K05861; EC 3.1.4.11]
KAT2A (123853992): histone acetyltransferase [K06062; EC 2.3.1.48]
KAT2B (123863857): histone acetyltransferase [K06062; EC 2.3.1.48]
HDAC2 (123836369): histone deacetylase 1/2 [K06067; EC 3.5.1.98]
123836602: histone deacetylase 1/2 [K06067; EC 3.5.1.98]
HDAC1 (123859840): histone deacetylase 1/2 [K06067; EC 3.5.1.98]
ITGAV (123839040): integrin alpha V [K06487]
ITGB3 (123853895): integrin beta 3 [K06493]
MDM2 (123843523): E3 ubiquitin-protein ligase Mdm2 [K06643; EC 2.3.2.27]
FOXO1 (123839677): forkhead box protein O1 [K07201]
MTOR (123860076): serine/threonine-protein kinase mTOR [K07203; EC 2.7.11.1]
TSC2 (123844360): tuberous sclerosis 2 [K07207]
RHEB (123835155): Ras homolog enriched in brain [K07208]
SLC2A1 (123859716): MFS transporter, SP family, solute carrier family 2 (facilitated glucose transporter), member 1 [K07299]
DIO3 (123862511): thyroxine 5-deiodinase [K07754; EC 1.21.99.3]
KRAS (123840607): GTPase KRas [K07827]
NRAS (123859231): GTPase NRas [K07828]
SLC16A10 (123836354): MFS transporter, MCT family, solute carrier family 16 (monocarboxylic acid transporters), member 10 [K08187]
HIF1A (123861673): hypoxia-inducible factor 1 alpha [K08268]
THRB (123863868): thyroid hormone receptor beta [K08362]
RXRA (123850133): retinoid X receptor alpha [K08524]
RXRG (123845902): retinoid X receptor gamma [K08526]
ESR1 (123836742): estrogen receptor alpha [K08550]
SLCO1C1 (123843918): solute carrier organic anion transporter family, member 1C [K08747]
NCOA1 (123850876): nuclear receptor coactivator 1 [K09101; EC 2.3.1.48]
GATA4 (123847459): GATA-binding protein 4 [K09183]
STAT1 (123839005): signal transducer and activator of transcription 1 [K11220]
NCOA2 (123858996): nuclear receptor coactivator 2 [K11255]
NCOA3 (123851861): nuclear receptor coactivator 3 [K11256; EC 2.3.1.48]
HDAC3 (123857369): histone deacetylase 3 [K11404; EC 3.5.1.98]
SIN3A (123860997): paired amphipathic helix protein Sin3a [K11644]
MED17 (123857615): mediator of RNA polymerase II transcription subunit 17 [K15133]
MED30 (123858781): mediator of RNA polymerase II transcription subunit 30 [K15143]
MED14 (123845655): mediator of RNA polymerase II transcription subunit 14 [K15156]
MED16 (123840974): mediator of RNA polymerase II transcription subunit 16 [K15159]
MED12 (123847453): mediator of RNA polymerase II transcription subunit 12 [K15162]
MED12L (123863714): mediator of RNA polymerase II transcription subunit 12 [K15162]
MED13L (123853040): mediator of RNA polymerase II transcription subunit 13 [K15164]
MED13 (123854211): mediator of RNA polymerase II transcription subunit 13 [K15164]
MED24 (123854026): mediator of RNA polymerase II transcription subunit 24 [K15167]
MED27 (123850101): mediator of RNA polymerase II transcription subunit 27 [K15170]
MYH6 (123841118): myosin heavy chain 6/7 [K17751]
123862148: myosin heavy chain 6/7 [K17751]
TBC1D4 (123839807): TBC1 domain family member 4 [K17902]
RCAN2 (123837301): calcipressin-2 [K17903]
PFKFB2 (123846067): 6-phosphofructo-2-kinase / fructose-2,6-biphosphatase 2 [K19029; EC 2.7.1.105, 3.1.3.46]
PRKCB (123844559): classical protein kinase C beta type [K19662; EC 2.7.11.13]
PRKCG (123855104): classical protein kinase C gamma type [K19663; EC 2.7.11.13]
NOTCH2 (123859199): Notch 2 [K20994]
NOTCH3 (123833993): Notch 3 [K20995]
NOTCH4 (123837599): Notch 4 [K20996]
